Lelliottia_amnigena_S13_bc13__testmultiplegenomes_RAST_fbamodel_SEED_model (TheMEMOLab/SalmonMicrobialGenomeAtlas_SMGA): Lysine degradation
Organism: Lelliottia amnigena
3 reactions and 4 genes.
The model file names no subsystems; reactions are grouped by the subsystem or pathway that their identifiers have in BiGG, VMH, KEGG or MetaCyc, so a group may be only a fragment of its pathway.

reaction | equation | compartment | EC | gene rule | PMID
L lysine carboxy lyase cadaverine forming | L-Lysine + H+ => CO2 + Cadaverine | cytosol_0 | 4.1.1.18 | Lelliottia_amnigena_S13_bc13__testmultiplegenomes.RAST.CDS.3018 or Lelliottia_amnigena_S13_bc13__testmultiplegenomes.RAST.CDS.3019 or Lelliottia_amnigena_S13_bc13__testmultiplegenomes.RAST.CDS.3017 | -
6-Amino-2-oxohexanoate cyclation | 2-Oxo-6-aminocaproate => H2O + H+ + delta1-Piperideine-2-carboxylate | cytosol_0 | - | unknown gene | -
L-Lysine 2,3-aminomutase | L-Lysine <=> L-beta-Lysine | cytosol_0 | 5.4.3.2 | Lelliottia_amnigena_S13_bc13__testmultiplegenomes.RAST.CDS.3472 | -

Genes: Lelliottia_amnigena_S13_bc13__testmultiplegenomes.RAST.CDS.3018, Lelliottia_amnigena_S13_bc13__testmultiplegenomes.RAST.CDS.3019, Lelliottia_amnigena_S13_bc13__testmultiplegenomes.RAST.CDS.3017, Lelliottia_amnigena_S13_bc13__testmultiplegenomes.RAST.CDS.3472